CTP biosynthesis via salvage pathway in Spiroplasma culicicola AES-1

Class: Pyrimidine metabolism. Proteins placed by automatic annotation (unreviewed entries).

Sub-pathway: CTP from cytidine
Step 1 of 3: uridine/cytidine kinase (EC 2.7.1.48). Genes: udk (SCULI_v1c05100, W6A794)
  uridine + ATP = UMP + ADP + H(+) [RHEA:16825]
  cytidine + ATP = CMP + ADP + H(+) [RHEA:24674]
